Organism: Manihot esculenta
Source: MapMan bin assignment (MapMan store resource 540)

Component AUG1 (1):
LOC110623802

Accessory component GIP1 (2):
- LOC110624133 (mitotic-spindle organizing protein 1B-like)
- manes.15g024800

Component AUG2 (2):
- LOC110628675 (AUGMIN subunit 2)
- LOC110629183 (AUGMIN subunit 2)

Component AUG3 (1):
- LOC110630182 (AUGMIN subunit 3)

Component AUG4 (1):
LOC110600756

Component AUG5 (2):
- LOC110630682 (AUGMIN subunit 5)
- LOC110609342 (AUGMIN subunit 5)

Component AUG6 (2):
LOC110601915, LOC110605223

Component AUG7 (1):
LOC110620231

Component AUG8 (2):
LOC110617204, manes.14g142900

Accessory component EDE1 (1):
LOC110624033

MapMan bin: Cytoskeleton organisation > microtubular network > microtubule Tubulin heterodimer formation > Augmin gamma-Tubulin Ring Complex recruiting complex
Identifier: 20.1.2.2
Parent bin: Cytoskeleton organisation > microtubular network > microtubule Tubulin heterodimer formation
Child terms with annotated genes: Cytoskeleton organisation > microtubular network > microtubule Tubulin heterodimer formation > Augmin gamma-Tubulin Ring Complex recruiting complex > component AUG1 (1); Cytoskeleton organisation > microtubular network > microtubule Tubulin heterodimer formation > Augmin gamma-Tubulin Ring Complex recruiting complex > accessory component GIP1 (2); Cytoskeleton organisation > microtubular network > microtubule Tubulin heterodimer formation > Augmin gamma-Tubulin Ring Complex recruiting complex > component AUG2 (2); Cytoskeleton organisation > microtubular network > microtubule Tubulin heterodimer formation > Augmin gamma-Tubulin Ring Complex recruiting complex > component AUG3 (1); Cytoskeleton organisation > microtubular network > microtubule Tubulin heterodimer formation > Augmin gamma-Tubulin Ring Complex recruiting complex > component AUG4 (1); Cytoskeleton organisation > microtubular network > microtubule Tubulin heterodimer formation > Augmin gamma-Tubulin Ring Complex recruiting complex > component AUG5 (2); Cytoskeleton organisation > microtubular network > microtubule Tubulin heterodimer formation > Augmin gamma-Tubulin Ring Complex recruiting complex > component AUG6 (2); Cytoskeleton organisation > microtubular network > microtubule Tubulin heterodimer formation > Augmin gamma-Tubulin Ring Complex recruiting complex > component AUG7 (1); Cytoskeleton organisation > microtubular network > microtubule Tubulin heterodimer formation > Augmin gamma-Tubulin Ring Complex recruiting complex > component AUG8 (2); Cytoskeleton organisation > microtubular network > microtubule Tubulin heterodimer formation > Augmin gamma-Tubulin Ring Complex recruiting complex > accessory component EDE1 (1)
